Pathway: Arachidonic acid metabolism - Alligator sinensis (Chinese alligator)
KEGG pathway asn00590
Organism: Alligator sinensis (Chinese alligator) (Eukaryotes > Animals > Reptiles > Crocodylia)
Genes are placed on KEGG's reference pathway by orthology. The organism may not use every step.
Class: Metabolism > Lipid metabolism

## Reactions
  Phosphatidylcholine <=> Arachidonate. Phosphatidylcholine + H2O <=> 1-Acyl-sn-glycero-3-phosphocholine + Arachidonate (R01317, EC 3.1.1.4). Catalysed by secretory phospholipase A2: 102368598, 102372245, 102373710, PLA2G1B (102374548), 102375479, 102375729, PLA2G12B (102375888), PLA2G3 (102382185), PLA2G10 (102383836), PLA2G12A (102388107); phospholipase B1, membrane-associated: PLB1 (102371440); cytosolic phospholipase A2: PLA2G4A (102368866), 102377714, 102383974, 102384716, 102384971, 102385224, 102385462, PLA2G4C (102385470), 102385707, 102385959, 102386211, 102386454, 102387013, 112548143; HRAS-like suppressor 3: 102368407, 102368654, 102371845, 102376076, 102382502.
  Arachidonate => Prostaglandin G2. Arachidonate + 2 Oxygen <=> Prostaglandin G2 (R01590, EC 1.14.99.1). Catalysed by prostaglandin-endoperoxide synthase 1: PTGS1 (102386481); prostaglandin-endoperoxide synthase 2: PTGS2 (102369126).
  Prostaglandin G2 => Prostaglandin H2. Prostaglandin H2 + Acceptor + H2O <=> Prostaglandin G2 + Reduced acceptor (R00073, EC 1.14.99.1). Catalysed by prostaglandin-endoperoxide synthase 1: PTGS1; prostaglandin-endoperoxide synthase 2: PTGS2.
  Prostaglandin F2alpha => 15-Keto-prostaglandin F2alpha. Prostaglandin F2alpha + NAD+ <=> 15-Keto-prostaglandin F2alpha + NADH + H+ (R02683, EC 1.1.1.141). Catalysed by 15-hydroxyprostaglandin dehydrogenase (NAD): HPGD (102375779).
  Prostaglandin H2 <=> Prostaglandin E2 (R02265, EC 5.3.99.3). Catalysed by microsomal prostaglandin-E synthase 2: PTGES2 (102372152); microsomal prostaglandin-E synthase 1: PTGES (102385675); cytosolic prostaglandin-E synthase: PTGES3 (102380942).
  Prostaglandin E2 => (5Z,13E)-11alpha-Hydroxy-9,15-dioxoprost-5,13-dienoate. Prostaglandin E2 + NAD+ <=> (5Z,13E)-11alpha-Hydroxy-9,15-dioxoprost-5,13-dienoate + NADH + H+ (R02580, EC 1.1.1.141). Catalysed by 15-hydroxyprostaglandin dehydrogenase (NAD): HPGD.
  (5Z,13E)-11alpha-Hydroxy-9,15-dioxoprost-5,13-dienoate => (5Z)-11alpha-Hydroxy-9,15-dioxoprostanoate. (5Z)-11alpha-Hydroxy-9,15-dioxoprostanoate + NAD+ <=> (5Z,13E)-11alpha-Hydroxy-9,15-dioxoprost-5,13-dienoate + NADH + H+ (R04556, EC 1.3.1.48). Catalysed by prostaglandin reductase 3: PTGR3 (102388530); prostaglandin reductase 1: PTGR1 (102383805); prostaglandin reductase 2: PTGR2 (102375083).
  (5Z,13E)-11alpha-Hydroxy-9,15-dioxoprost-5,13-dienoate => (5Z)-11alpha-Hydroxy-9,15-dioxoprostanoate. (5Z)-11alpha-Hydroxy-9,15-dioxoprostanoate + NADP+ <=> (5Z,13E)-11alpha-Hydroxy-9,15-dioxoprost-5,13-dienoate + NADPH + H+ (R04557, EC 1.3.1.48). Catalysed by prostaglandin reductase 3: PTGR3; prostaglandin reductase 1: PTGR1; prostaglandin reductase 2: PTGR2.
  Prostaglandin E2 => Prostaglandin F2alpha. Prostaglandin F2alpha + NADP+ <=> Prostaglandin E2 + NADPH + H+ (R02581, EC 1.1.1.184, 1.1.1.189). Catalysed by carbonyl reductase 1: 102386516.
  Prostaglandin H2 <=> Prostaglandin D2 (R02266, EC 5.3.99.2). Catalysed by prostaglandin-H2 D-isomerase: 102385594, 102386173; prostaglandin-H2 D-isomerase / glutathione transferase: HPGDS (102384182).
  Prostaglandin H2 <=> Prostaglandin I2 (R02267, EC 5.3.99.4). Catalysed by prostacyclin synthase: PTGIS (102380148).
  Prostaglandin H2 <=> Thromboxane A2 (R02268, EC 5.3.99.5). Catalysed by thromboxane-A synthase: TBXAS1 (102382949).
  Prostaglandin H2 => Prostaglandin F2alpha. Thioredoxin + Prostaglandin H2 <=> Thioredoxin disulfide + Prostaglandin F2alpha (R09506, EC 1.11.1.20). Catalysed by prostamide/prostaglandin F2alpha synthase: PRXL2B (102371358).
  15(S)-HPETE => (15S)-15-Hydroxy-5,8,11-cis-13-trans-eicosatetraenoate. 2 Glutathione + 15(S)-HPETE <=> Glutathione disulfide + (15S)-15-Hydroxy-5,8,11-cis-13-trans-eicosatetraenoate + H2O (R07035, EC 1.11.1.12). Catalysed by phospholipid-hydroperoxide glutathione peroxidase: GPX4 (102386897).
  15(S)-HPETE <=> 15H-11,12-EETA (R07042, EC 1.14.14.1). Catalysed by cytochrome P450 family 2 subfamily C: 102372575, 102385966, 102386218; cytochrome P450 family 2 subfamily J: 102371261, 102371780.
  15H-11,12-EETA => 11,12,15-THETA. 15H-11,12-EETA + H2O <=> 11,12,15-THETA (R07044, EC 1.14.14.1). Catalysed by cytochrome P450 family 2 subfamily J: 102371261, 102371780.
  15(S)-HPETE <=> 11H-14,15-EETA (R07043, EC 1.14.14.1). Catalysed by cytochrome P450 family 2 subfamily C: 102372575, 102385966, 102386218; cytochrome P450 family 2 subfamily J: 102371261, 102371780.
  11H-14,15-EETA => 11,14,15-THETA. 11H-14,15-EETA + H2O <=> 11,14,15-THETA (R07045, EC 1.14.14.1). Catalysed by cytochrome P450 family 2 subfamily J: 102371261, 102371780.
  Arachidonate => 5(S)-HPETE. Arachidonate + Oxygen <=> 5(S)-HPETE (R01595, EC 1.13.11.34). Catalysed by arachidonate 5-lipoxygenase: ALOX5 (102371605).
  5(S)-HPETE => Leukotriene A4. 5(S)-HPETE <=> Leukotriene A4 + H2O (R03058, EC 1.13.11.34). Catalysed by arachidonate 5-lipoxygenase: ALOX5.
  Leukotriene A4 => Leukotriene B4. Leukotriene A4 + H2O <=> Leukotriene B4 (R03057, EC 3.3.2.6). Catalysed by leukotriene-A4 hydrolase: LTA4H (102385788).
  Leukotriene B4 => 12-Keto-leukotriene B4. Leukotriene B4 + NAD+ <=> 12-Keto-leukotriene B4 + H+ + NADH (R03863, EC 1.3.1.48). Catalysed by prostaglandin reductase 3: PTGR3; prostaglandin reductase 1: PTGR1; prostaglandin reductase 2: PTGR2.
  Leukotriene B4 => 12-Keto-leukotriene B4. Leukotriene B4 + NADP+ <=> 12-Keto-leukotriene B4 + H+ + NADPH (R03864, EC 1.3.1.48). Catalysed by prostaglandin reductase 3: PTGR3; prostaglandin reductase 1: PTGR1; prostaglandin reductase 2: PTGR2.
  Leukotriene A4 => Leukotriene C4. Leukotriene A4 + Glutathione <=> Leukotriene C4 (R03059, EC 4.4.1.20). Catalysed by leukotriene-C4 synthase: 102373647, 102374413.
  Leukotriene C4 => Leukotriene D4. Leukotriene C4 + H2O <=> Leukotriene D4 + L-Glutamate (R09875, EC 3.4.19.14). Catalysed by gamma-glutamyltranspeptidase / glutathione hydrolase / leukotriene-C4 hydrolase: GGT1 (102380809), GGT5 (102381220).
  5(S)-HPETE => 5(S)-HETE. 2 Glutathione + 5(S)-HPETE <=> Glutathione disulfide + 5(S)-HETE + H2O (R07034, EC 1.11.1.12). Catalysed by phospholipid-hydroperoxide glutathione peroxidase: GPX4.
  12(S)-HPETE <=> Hepoxilin A3 (R07039, EC 5.4.4.7). Catalysed by hydroperoxy icosatetraenoate dehydratase/isomerase: 102375634, 102379888.
  12(S)-HPETE <=> Hepoxilin B3 (R07040, EC 5.4.4.7). Catalysed by hydroperoxy icosatetraenoate dehydratase/isomerase: 102375634, 102379888.
  12(S)-HPETE => 12(S)-HETE. 2 Glutathione + 12(S)-HPETE <=> Glutathione disulfide + 12(S)-HETE + H2O (R13043, EC 1.11.1.12). Catalysed by phospholipid-hydroperoxide glutathione peroxidase: GPX4.
  12(S)-HPETE => 12-OxoETE. 12(S)-HPETE <=> 12-OxoETE + H2O (R13045, EC 4.2.1.152). Catalysed by hydroperoxy icosatetraenoate dehydratase/isomerase: 102375634, 102379888.
  12(R)-HPETE => 12-OxoETE. 12(R)-HPETE <=> 12-OxoETE + H2O (R13044, EC 4.2.1.152). Catalysed by hydroperoxy icosatetraenoate dehydratase/isomerase: 102375634, 102379888.
  Arachidonate => 19(S)-HETE. Arachidonate + [Reduced NADPH---hemoprotein reductase] + Oxygen <=> 19(S)-HETE + [Oxidized NADPH---hemoprotein reductase] + H2O (R07046, EC 1.14.14.1). Catalysed by cytochrome P450 family 2 subfamily J: 102371261, 102371780.
  Arachidonate => 14,15-EET. Arachidonate + Oxygen + NADPH + H+ <=> 14,15-EET + NADP+ + H2O (R07048, EC 1.14.14.1). Catalysed by cytochrome P450 family 2 subfamily C: 102372575, 102385966, 102386218; cytochrome P450 family 2 subfamily J: 102371261, 102371780.
  14,15-EET => 14,15-DHET. 14,15-EET + H2O <=> 14,15-DHET (R07108, EC 3.3.2.10). Catalysed by soluble epoxide hydrolase / lipid-phosphate phosphatase: EPHX2 (102382847).
  Arachidonate => 11,12-EET. Arachidonate + Oxygen + NADPH + H+ <=> 11,12-EET + NADP+ + H2O (R07050, EC 1.14.14.1). Catalysed by cytochrome P450 family 2 subfamily C: 102372575, 102385966, 102386218; cytochrome P450 family 2 subfamily J: 102371261, 102371780.
  11,12-EET => 11,12-DHET. 11,12-EET + H2O <=> 11,12-DHET (R07109, EC 3.3.2.10). Catalysed by soluble epoxide hydrolase / lipid-phosphate phosphatase: EPHX2.
  Arachidonate => 8,9-EET. Arachidonate + Oxygen + NADPH + H+ <=> 8,9-EET + NADP+ + H2O (R07051, EC 1.14.14.1). Catalysed by cytochrome P450 family 2 subfamily C: 102372575, 102385966, 102386218; cytochrome P450 family 2 subfamily J: 102371261, 102371780.
  8,9-EET => 8,9-DHET. 8,9-EET + H2O <=> 8,9-DHET (R07110, EC 3.3.2.10). Catalysed by soluble epoxide hydrolase / lipid-phosphate phosphatase: EPHX2.
  Arachidonate => 5,6-EET. Arachidonate + Oxygen + NADPH + H+ <=> 5,6-EET + NADP+ + H2O (R07052, EC 1.14.14.1). Catalysed by cytochrome P450 family 2 subfamily C: 102372575, 102385966, 102386218; cytochrome P450 family 2 subfamily J: 102371261, 102371780.
  5,6-EET => 5,6-DHET. 5,6-EET + H2O <=> 5,6-DHET (R07111, EC 3.3.2.10). Catalysed by soluble epoxide hydrolase / lipid-phosphate phosphatase: EPHX2.
  Arachidonate => 16(R)-HETE. Arachidonate + Oxygen + NADPH + H+ <=> 16(R)-HETE + NADP+ + H2O (R07054, EC 1.14.14.1). Catalysed by cytochrome P450 family 2 subfamily C: 102372575, 102385966, 102386218.
